One subsystem of EMBL GEMs Bacteroides ihuae Marseille P2824, a genome-scale metabolic model of Bacteroides ihuae Marseille P2824: 8 reactions and 10 genes.
The model file names no subsystems; reactions are grouped by the subsystem or pathway that their identifiers have in BiGG, VMH, KEGG or MetaCyc, so a group may be only a fragment of its pathway.

1. Oxoglutarate dehydrogenase (dihydrolipoamide S-succinyltransferase), EC 2.3.1.61
   CoA + S Succinyldihydrolipoamide → Succinyl-CoA + Dihydrolipoamide  (cytosol)
   Genes: WP_071144881.1

2. Succinyl-CoA synthetase (ADP-forming), EC 6.2.1.5
   ATP + CoA + Succinate ⇌ ADP + Phosphate + Succinyl-CoA  (cytosol)
   Genes: WP_071147530.1 and WP_071147531.1

3. Fumarase, EC 4.2.1.2
   Fumarate + H2O ⇌ L-Malate  (cytosol)
   Genes: WP_071147164.1

4. Malate dehydrogenase, EC 1.1.1.37
   L-Malate + NAD+ ⇌ H+ + NADH + Oxaloacetate  (cytosol)
   Genes: WP_071146758.1 or WP_071147247.1

5. Citrate synthase, EC 2.3.3.3
   Acetyl-CoA + H2O + Oxaloacetate → Citrate + CoA + H+  (cytosol)
   Genes: WP_071144859.1

6. Aconitase, EC 4.2.1.3
   Citrate ⇌ Isocitrate  (cytosol)
   Genes: WP_071144831.1

7. Isocitrate dehydrogenase (NADP), EC 1.1.1.42
   Isocitrate + NADP+ ⇌ 2-Oxoglutarate + CO2 + NADPH  (cytosol)
   Genes: WP_071144832.1

8. 2 oxoglutarate decarboxylase, EC 4.1.1.71
   2-Oxoglutarate + H+ → CO2 + Succinic semialdehyde  (cytosol)
   Genes: WP_071146197.1

Genes: WP_071144831.1, WP_071144881.1, WP_071144859.1, WP_071147164.1, WP_071144832.1, WP_071146758.1, WP_071147247.1, WP_071146197.1, WP_071147530.1, WP_071147531.1

Subsystem: Citric Acid Cycle